XMP biosynthesis via de novo pathway in Desulfuribacillus stibiiarsenatis

Class: Purine metabolism. Proteins placed by automatic annotation (unreviewed entries).

Sub-pathway: XMP from IMP
Step 1 of 1: IMP dehydrogenase (EC 1.1.1.205). Genes: guaB (BHU72_10620, A0A1E5L2B4)
  IMP + NAD(+) + H2O = XMP + NADH + H(+) [RHEA:11708]
